# Phytohormone action > cytokinin > perception and signal transduction > A-type ARR response negative regulator

Organism: Ceratophyllum demersum
Source: MapMan bin assignment (PLAZA 5.0)

Genes assigned to this bin (7):
- CDE02G2396
- CDE09G0706
- CDE05G2799
- CDE06G2347
- CDE08G1112
- CDE05G0103
- CDE05G3142

Identifier: 11.4.2.5
Parent bin: Phytohormone action > cytokinin > perception and signal transduction
